TCA cycle in Salipaludibacillus LMS25

Genome GCF_024362805.1 (Bacilli); 13 of 16 orthologous groups present.

- GltA, Citrate synthase (COG0372; EC 2.3.3.16): MM221_RS03060 (WP_255236781.1, 371 aa), MM221_RS04090 (WP_255236971.1, 366 aa)
  oxaloacetate + acetyl-CoA + H2O = citrate + CoA + H(+)
- AcnA, Aconitase A (COG1048; EC 4.2.1.3): MM221_RS21110 (WP_255236170.1, 906 aa)
  citrate = D-threo-isocitrate
- Icd, Isocitrate dehydrogenase (COG0538; EC 1.1.1.42): MM221_RS03055 (WP_255236780.1, 421 aa)
  D-threo-isocitrate + NADP(+) = 2-oxoglutarate + CO2 + NADPH
- LeuB, Isocitrate dehydrogenase (COG0473; EC 1.1.1.42): MM221_RS16705 (WP_255235375.1, 368 aa)
  D-threo-isocitrate + NADP(+) = 2-oxoglutarate + CO2 + NADPH
- SucA, 2-oxoglutarate dehydrogenase complex, dehydrogenase (E1) component (COG0567; EC 1.2.4.2): MM221_RS19770 (WP_255235931.1, 952 aa)
  N(6)-[(R)-lipoyl]-L-lysyl-[protein] + 2-oxoglutarate + H(+) = N(6)-[(R)-S(8)-succinyldihydrolipoyl]-L-lysyl-[protein] + CO2
- SucD, Succinyl-CoA synthetase, alpha subunit (COG0074; EC 6.2.1.5): MM221_RS00470 (WP_255236319.1, 302 aa)
  succinate + ATP + CoA = succinyl-CoA + ADP + phosphate
- SucC, Succinyl-CoA synthetase, beta subunit (COG0045; EC 6.2.1.5): MM221_RS00475 (WP_255236320.1, 387 aa)
  succinate + ATP + CoA = succinyl-CoA + ADP + phosphate
- SdhA, Succinate dehydrogenase, flavoprotein subunit (COG1053; EC 1.3.5.1): MM221_RS02805 (WP_255236732.1, 590 aa), MM221_RS11685 (WP_255234497.1, 569 aa)
  a quinone + succinate = fumarate + a quinol
- SdhB/FrdB, Succinate dehydrogenase, Fe-S protein subunit (COG0479; EC 1.3.5.1): MM221_RS02800 (WP_255236731.1, 254 aa), MM221_RS11690 (WP_255234498.1, 317 aa)
  a quinone + succinate = fumarate + a quinol
- TtdA, Fumarate hydratase class I, N-terminal domain (COG1951; EC 4.2.1.2): MM221_RS11675 (WP_255234495.1, 281 aa)
  (S)-malate = fumarate + H2O
- FumA, Fumarate hydratase class I, C-terminal domain (COG1838; EC 4.2.1.2): MM221_RS11680 (WP_255234496.1, 189 aa)
  (S)-malate = fumarate + H2O
- FumC, Fumarase hydratase, class II (COG0114; EC 4.2.1.2): MM221_RS10820 (WP_255234338.1, 458 aa), MM221_RS19715 (WP_255235920.1, 462 aa)
  (S)-malate = fumarate + H2O
- Mdh, Malate dehydrogenase (COG0039; EC 1.1.1.37): MM221_RS03050 (WP_255236779.1, 312 aa), MM221_RS18205 (WP_255235650.1, 317 aa)
  (S)-malate + NAD(+) = oxaloacetate + NADH + H(+)
Not found in this genome: AcnB (COG1049), IcdM (COG2838), AllD (COG2055)
